# Virion - Adenovirus - Takifugu flavidus (sansaifugu)
KEGG pathway tfs03267
Organism: Takifugu flavidus (sansaifugu) (Eukaryotes > Animals > Fishes > other Teleostei)
Genes are placed on KEGG's reference pathway by orthology. The organism may not use every step.
Class: Genetic Information Processing > Information processing in viruses

Genes:
* 130521337: LOW QUALITY PROTEIN: complement decay-accelerating factor-like [K04007]
* 130521338: C4b-binding protein alpha chain-like [K04007]
* 130529803: C4b-binding protein-like isoform X1 [K04007]
* 130535567: uncharacterized protein LOC130535567 isoform X1 [K05413]
* 130517671: coxsackievirus and adenovirus receptor [K06788]
* 130525886: coxsackievirus and adenovirus receptor [K06788]
* 130526317: coxsackievirus and adenovirus receptor [K06788]
* cxadr (130537228): coxsackievirus and adenovirus receptor homolog [K06788]
